16bestgem Fucus serratus MALE: sucrose biosynthesis I (from photosynthesis)
Organism: Fucus serratus
5 reactions and 45 genes.

- β-D-fructofuranose 1,6-bisphosphate <-> D-glyceraldehyde 3-phosphate + glycerone phosphate in the cytosol. 1,6-Diphosphofructose aldolase, encoded by (F_serratus_M_contig446_13576_1) or (F_serratus_M_contig558_15855_1) or (F_serratus_M_contig430_13212_1) or (F_serratus_M_contig853_19918_1) or (F_serratus_M_contig221_6890_1) or (F_serratus_M_contig1510_3532_1 and F_serratus_M_contig685_17904_1) or (F_serratus_M_contig344_11020_1 and F_serratus_M_contig4690_14108_1) or (F_serratus_M_contig961_20949_1) or (F_serratus_M_contig1625_4138_1) or (F_serratus_M_contig3_9730_1) or (F_serratus_M_contig221_6890_1 and F_serratus_M_contig344_11020_1 and F_serratus_M_contig4690_14108_1) or (F_serratus_M_contig137_2726_1).
- D-glyceraldehyde 3-phosphate + phosphate + NAD+ <-> H+ + 3-phospho-D-glyceroyl phosphate + NADH in the cytosol. D-Glyceraldehyde-3-phosphate:NAD+ oxidoreductase(phosphorylating), encoded by (F_serratus_M_contig16_3979_1) or (F_serratus_M_contig38_11949_1 and F_serratus_M_contig38_11950_1) or (F_serratus_M_contig3443_11042_1) or (F_serratus_M_contig107_688_1) or (F_serratus_M_contig207_6356_1) or (F_serratus_M_contig472_14192_1) or (F_serratus_M_contig1217_1691_1 and F_serratus_M_contig5193_15217_1) or (F_serratus_M_contig3443_11042_1 and F_serratus_M_contig472_14192_1).
- 3-phospho-D-glycerate + ATP <-> 3-phospho-D-glyceroyl phosphate + ADP in the cytosol. ATP:3-phospho-D-glycerate 1-phosphotransferase, encoded by (F_serratus_M_contig796_19243_1) or (F_serratus_M_contig1408_2940_1) or (F_serratus_M_contig519_15200_1) or (F_serratus_M_contig99_21190_1) or (F_serratus_M_contig410_12691_1) or (F_serratus_M_contig251_8016_1) or (F_serratus_M_contig1389_2794_1) or (F_serratus_M_contig37_11748_1) or (F_serratus_M_contig796_19243_1 and F_serratus_M_contig1408_2940_1) or (F_serratus_M_contig1389_2794_1 and F_serratus_M_contig978_21074_1).
- β-D-fructofuranose 1,6-bisphosphate + H2O -> β-D-fructofuranose 6-phosphate + phosphate in the cytosol. D-fructose 1,6-diphosphatase, encoded by (F_serratus_M_contig408_12614_1) or (F_serratus_M_contig3003_9755_1) or (F_serratus_M_contig1410_2967_1) or (F_serratus_M_contig408_12614_1 and F_serratus_M_contig3003_9755_1) or (F_serratus_M_contig187_5331_1) or (F_serratus_M_contig4078_12609_1 and F_serratus_M_contig805_19455_1) or (F_serratus_M_contig280_8994_1) or (F_serratus_M_contig431_13232_1) or (F_serratus_M_contig248_7892_1) or (F_serratus_M_contig431_13232_1 and F_serratus_M_contig4514_13733_1).
- α-D-glucose 6-phosphate <-> β-D-fructofuranose 6-phosphate in the cytosol. beta-D-Glucose 6-phosphate ketol-isomerase, encoded by (F_serratus_M_contig439_13421_1) or (F_serratus_M_contig604_16721_1) or (F_serratus_M_contig71_18296_1) or (F_serratus_M_contig22_6839_1) or (F_serratus_M_contig604_16721_1 and F_serratus_M_contig439_13421_1).

Genes: F_serratus_M_contig446_13576_1, F_serratus_M_contig558_15855_1, F_serratus_M_contig430_13212_1, F_serratus_M_contig853_19918_1, F_serratus_M_contig221_6890_1, F_serratus_M_contig1510_3532_1, F_serratus_M_contig685_17904_1, F_serratus_M_contig344_11020_1, F_serratus_M_contig4690_14108_1, F_serratus_M_contig961_20949_1, F_serratus_M_contig1625_4138_1, F_serratus_M_contig3_9730_1, F_serratus_M_contig137_2726_1, F_serratus_M_contig408_12614_1, F_serratus_M_contig3003_9755_1, F_serratus_M_contig1410_2967_1, F_serratus_M_contig187_5331_1, F_serratus_M_contig4078_12609_1, F_serratus_M_contig805_19455_1, F_serratus_M_contig280_8994_1, F_serratus_M_contig431_13232_1, F_serratus_M_contig248_7892_1, F_serratus_M_contig4514_13733_1, F_serratus_M_contig16_3979_1, F_serratus_M_contig38_11949_1, F_serratus_M_contig38_11950_1, F_serratus_M_contig3443_11042_1, F_serratus_M_contig107_688_1, F_serratus_M_contig207_6356_1, F_serratus_M_contig472_14192_1, F_serratus_M_contig1217_1691_1, F_serratus_M_contig5193_15217_1, F_serratus_M_contig439_13421_1, F_serratus_M_contig604_16721_1, F_serratus_M_contig71_18296_1, F_serratus_M_contig22_6839_1, F_serratus_M_contig796_19243_1, F_serratus_M_contig1408_2940_1, F_serratus_M_contig519_15200_1, F_serratus_M_contig99_21190_1, F_serratus_M_contig410_12691_1, F_serratus_M_contig251_8016_1, F_serratus_M_contig1389_2794_1, F_serratus_M_contig37_11748_1, F_serratus_M_contig978_21074_1